Protein neddylation in Trichinella spiralis

Class: Protein modification. Proteins placed by automatic annotation (unreviewed entries).

Member: tyrosine--tRNA ligase (EC 6.1.1.1). Genes: Uba3 (T01_7934, A0A0V1B2A7)
  tRNA(Tyr) + L-tyrosine + ATP = L-tyrosyl-tRNA(Tyr) + AMP + diphosphate + H(+) [RHEA:10220]
